Organism: Brassica rapa
Source: MapMan bin assignment (PLAZA 5.0)

Genes assigned to this bin (3):
- BraA06t26190Z
- BraA07t29923Z
- BraA09t37747Z

MapMan bin: Cellular respiration > tricarboxylic acid cycle > 2-oxoglutarate dehydrogenase complex > component E1
Identifier: 2.3.4.1
Parent bin: Cellular respiration > tricarboxylic acid cycle > 2-oxoglutarate dehydrogenase complex
